# Degradation of flavonoids - Psychrobacillus psychrodurans
KEGG pathway ppsn00946
Organism: Psychrobacillus psychrodurans (Prokaryotes > Bacteria > Bacilli > Psychrobacillus)
Genes are placed on KEGG's reference pathway by orthology. The organism may not use every step.
Class: Metabolism > Biosynthesis of other secondary metabolites

Flavonoids are polyphenolic compounds with the C6-C3-C6 skeleton structure. Natural flavonoids, including their O-glycoside and C-glycoside forms, are synthesized as plant secondary metabolites and thus ubiquitously found in foods of plant origin. Because of the potential health benefits of dietary flavonoids, there has been much interest in characterizing the involvement of gut microbiome and identifying key metabolites and their interactions. For example, equol metabolized from soy products is known to have estrogenic activity.

## Reactions
* Daidzin => Daidzein. Daidzin + H2O <=> Daidzein + beta-D-Glucose (R13051, EC 3.2.1.21). Catalysed by beta-glucosidase: ACQCPR_13750.
* Genistin => Genistein. Genistin + H2O <=> Genistein + beta-D-Glucose (R13052, EC 3.2.1.21). Catalysed by beta-glucosidase: ACQCPR_13750.
* Isoquercitrin => Quercetin. Isoquercitrin + H2O <=> Quercetin + beta-D-Glucose (R13065, EC 3.2.1.21). Catalysed by beta-glucosidase: ACQCPR_13750.
* Naringenin 7-O-beta-D-glucoside => Naringenin. Naringenin 7-O-beta-D-glucoside + H2O <=> Naringenin + beta-D-Glucose (R13081, EC 3.2.1.21). Catalysed by beta-glucosidase: ACQCPR_13750.
